AGORA2 Fusobacterium nucleatum CTI 2: Cell wall biosynthesis
Organism: Fusobacterium nucleatum CTI 2
27 reactions and 20 genes.

- N-Acetyl-D-glucosamine(anhydrous)N-Acetylmuramyl-tripeptide + H2O → L-alanine-D-glutamate-meso-2,6-diaminoheptanedioate + N-Acetyl-D-glucosamine(anhydrous)N-Acetylmuramic acid in the cytosol. N-Acetyl-D-glucosamine(anhydrous)N-Acetylmuramyl-tripeptide amidase, encoded by HMPREF1539_RS02705 or HMPREF1539_RS08430.
- N-Acetyl-D-glucosamine(anhydrous)N-Acetylmuramyl-tetrapeptide + H2O → L-alanine-D-glutamate-meso-2,6-diaminoheptanedioate-D-alanine + N-Acetyl-D-glucosamine(anhydrous)N-Acetylmuramic acid in the cytosol. N-Acetyl-D-glucosamine(anhydrous)N-Acetylmuramyl-tetrapeptide amidase, encoded by HMPREF1539_RS02705 or HMPREF1539_RS08430.
- L-alanine-D-glutamate ⇌ L-alanine-L-glutamate in the cytosol. L-alanyl-gamma-glutamate epimerase (EC 5.1.1.20), encoded by HMPREF1539_RS01135.
- 1,6-anhydrous-N-Acetylmuramyl-tripeptide + H2O → L-alanine-D-glutamate-meso-2,6-diaminoheptanedioate + 1,6-anhydrous-N-Acetylmuramate in the cytosol. anhydrous-N-Acetylmuramyl-tripeptide amidase, encoded by HMPREF1539_RS08430 or HMPREF1539_RS02705.
- 1,6-anhydrous-N-Acetylmuramyl-tetrapeptide + H2O → L-alanine-D-glutamate-meso-2,6-diaminoheptanedioate-D-alanine + 1,6-anhydrous-N-Acetylmuramate in the cytosol. anhydrous-N-Acetylmuramyl-tetrapeptide amidase, encoded by HMPREF1539_RS08430 or HMPREF1539_RS02705.
- Ethanolamine → Acetaldehyde + Ammonium in the cytosol. Ethanolamine ammonia-lyase (EC 4.3.1.7), encoded by HMPREF1539_RS08595 or HMPREF1539_RS08590 or HMPREF1539_RS08600. Rhea 15316; KEGG R00749; MetaNetX MNXR97968.
- Acetyl-CoA + D-Glucosamine 1-phosphate → N-Acetyl-D-glucosamine 1-phosphate + CoA + H+ in the cytosol. glucosamine-1-phosphate N-acetyltransferase (EC 2.3.1.157), encoded by HMPREF1539_RS09575 and HMPREF1539_RS09575. MetaNetX MNXR2417.
- H2O + two disacharide linked murein units, pentapeptide crosslinked tetrapeptide (A2pm->D-ala) (middle of chain) ⇌ D-alanine + two disacharide linked murein units, tetrapeptide corsslinked tetrapeptide (A2pm->D-ala) (middle of chain) in the cytosol. murein D,D-carboxypeptidase (murein5px4p) (periplasm), encoded by HMPREF1539_RS08685.
- H2O + two linked disacharide pentapeptide and tetrapeptide murein units (uncrosslinked, middle of chain) ⇌ D-alanine + two linked disacharide tetrapeptide murein units (uncrosslinked, middle of chain) in the cytosol. murein D,D-carboxypeptidase (murein5p4p) (periplasm), encoded by HMPREF1539_RS08685.
- H2O + two disacharide linked murein units, tetrapeptide corsslinked tetrapeptide (A2pm->D-ala) (middle of chain) ⇌ two linked disacharide tetrapeptide murein units (uncrosslinked, middle of chain) in the cytosol. murein D,D-endopeptidase (murein4px4p) (periplasm), encoded by HMPREF1539_RS08685.
- H2O + three disacharide linked murein units (tetrapeptide crosslinked tetrapeptide (A2pm->D-ala) & tetrapeptide corsslinked tetrapepti... <Preview truncated at 128 characters> ⇌ three disacharide linked murein units (tetrapeptide crosslinked tetrapeptide (A2pm->D-ala), one uncrosslinked tetrapaptide) (mid... <Preview truncated at 128 characters> in the cytosol. murein D,D-endopeptidase (murein4px4px4p) (periplasm), encoded by HMPREF1539_RS08685.
- D-Glucosamine 1-phosphate ⇌ D-Glucosamine 6-phosphate in the cytosol. phosphoglucosamine mutase (EC 5.4.2.10), encoded by HMPREF1539_RS07440. MetaNetX MNXR4183.
- dTDP-4-dehydro-6-deoxy-alpha-D-glucose(2-) → dTDP-4-dehydro-6-deoxy-L-mannose(2-) in the cytosol. DTDP-4-Dehydrorhamnose 3, 5-Epimerase (EC 5.1.3.13), no gene assigned. MetaNetX MNXR74752.
- D-Alanyl-D-alanine + ATP + UDP-N-acetylmuramoyl-L-alanyl-gamma-D-glutamyl-L-lysine ⇌ ADP + H+ + phosphate + UDP-N-acetylmuramoyl-L-alanyl-gamma-D-glutamyl-L-lysyl-D-alanyl-D-alanine in the cytosol. UDP-N-acetylmuramoyl-L-alanyl-D-glutamyl-L-lysine:alanyl-D-alanine, encoded by HMPREF1539_RS01985.
- UDP-N-acetylmuramoyl-L-alanyl-gamma-D-glutamyl-L-lysyl-D-alanyl-D-alanine + Undecaprenyl phosphate → Undecaprenyl-diphospho-N-acetylmuramoyl-L-alanyl-gamma-D-glutamyl-L-lysyl-D-alanyl-D-alanine + UMP in the cytosol. phospho-N-acetylmuramoyl-pentapeptide-transferase (gamma-glutamate) (EC 2.7.8.13), encoded by HMPREF1539_RS01990. MetaNetX MNXR55822.
- Undecaprenyl-diphospho-N-acetylmuramoyl-L-alanyl-gamma-D-glutamyl-L-lysyl-D-alanyl-D-alanine + UDP-N-acetyl-alpha-D-glucosamine(2-) → H+ + Undecaprenyl-diphospho-N-acetylmuramoyl-(N-acetylglucosamine)-L-alanyl-gamma-D-glutamyl-L-lysyl-D-alanyl-D-alanine + UDP in the cytosol. UDP-N-acetylglucosamine-N-acetylmuramyl-(pentapeptide)pyrophosphoryl-undecaprenol N-acetylglucosamine transferase (EC 2.4.1.227), encoded by HMPREF1539_RS02000. MetaNetX MNXR55984.
- H+ + NADPH + UDP-N-acetyl-3-O-(1-carboxyvinyl)-D-glucosamine → NADP+ + UDP-N-acetylmuramate in the cytosol. UDP-N-acetylenolpyruvoylglucosamine reductase (EC 1.1.1.158), encoded by HMPREF1539_RS02010. MetaNetX MNXR55988.
- L-alanine + ATP + UDP-N-acetylmuramate → ADP + H+ + phosphate + UDP-N-acetylmuramoyl-L-alanine in the cytosol. UDP-N-acetylmuramoyl-L-alanine synthetase (EC 6.3.2.8), encoded by HMPREF1539_RS02005. MetaNetX MNXR55986.
- ATP + D-Glutamate + UDP-N-acetylmuramoyl-L-alanine → ADP + H+ + phosphate + UDP-N-acetylmuramoyl-L-alanyl-D-glutamate in the cytosol. UDP-N-acetylmuramoyl-L-alanyl-D-glutamate synthetase (EC 6.3.2.9), encoded by HMPREF1539_RS01995. MetaNetX MNXR5205.
- meso-2,6-Diaminoheptanedioate + ATP + UDP-N-acetylmuramoyl-L-alanyl-D-glutamate → ADP + H+ + phosphate + UDP-N-acetylmuramoyl-L-alanyl-D-gamma-glutamyl-meso-2,6-diaminopimelate in the cytosol. UDP-N-acetylmuramoyl-L-alanyl-D-glutamyl-meso-2,6-diaminopimelate synthetase (EC 6.3.2.13), no gene assigned. MetaNetX MNXR5186.
- D-Alanyl-D-alanine + ATP + UDP-N-acetylmuramoyl-L-alanyl-D-gamma-glutamyl-meso-2,6-diaminopimelate → ADP + H+ + phosphate + UDP-N-acetylmuramoyl-L-alanyl-D-glutamyl-meso-2,6-diaminopimeloyl-D-alanyl-D-alanine in the cytosol. UDP-N-acetylmuramoyl-L-alanyl-D-glutamyl-meso-2,6-diaminopimeloyl-D-alanyl-D-alanine synthetase (EC 6.3.2.15), encoded by HMPREF1539_RS00355 or HMPREF1539_RS01985. MetaNetX MNXR5251.
- Undecaprenyl phosphate + UDP-N-acetylmuramoyl-L-alanyl-D-glutamyl-meso-2,6-diaminopimeloyl-D-alanyl-D-alanine → Undecaprenyl-diphospho-N-acetylmuramoyl-L-alanyl-D-glutamyl-meso-2,6-diaminopimeloyl-D-alanyl-D-alanine + UMP in the cytosol. phospho-N-acetylmuramoyl-pentapeptide-transferase (meso-2,6-diaminopimelate) (EC 2.7.8.13), encoded by HMPREF1539_RS01990. MetaNetX MNXR4101.
- UDP-N-acetyl-alpha-D-glucosamine(2-) + Undecaprenyl-diphospho-N-acetylmuramoyl-L-alanyl-D-glutamyl-meso-2,6-diaminopimeloyl-D-alanyl-D-alanine → H+ + Undecaprenyl-diphospho-N-acetylmuramoyl-(N-acetylglucosamine)-L-ala-D-glu-meso-2,6-diaminopimeloyl-D-ala-D-ala + UDP in the cytosol. UDP-N-acetylglucosamine-N-acetylmuramyl-(pentapeptide)pyrophosphoryl-undecaprenol N-acetylglucosamine transferase (EC 2.4.1.227), encoded by HMPREF1539_RS02000. MetaNetX MNXR55985.
- Peptidoglycan polymer (n-1 subunits) + H+ + Undecaprenyl-diphospho-N-acetylmuramoyl-(N-acetylglucosamine)-L-ala-D-glu-meso-2,6-diaminopimeloyl-D-ala-D-ala → Peptidoglycan polymer (n subunits) + CO2 + Undecaprenyl diphosphate in the cytosol. Peptidoglycan subunit synthesis, encoded by HMPREF1539_RS06750. MetaNetX MNXR67415.
- H2O + Undecaprenyl diphosphate → H+ + phosphate + Undecaprenyl phosphate in the cytosol. undecaprenyl-diphosphatase (EC 3.6.1.27), encoded by HMPREF1539_RS00505. MetaNetX MNXR55989.
- H2O + UDP-N-acetylmuramoyl-L-alanyl-D-gamma-glutamyl-meso-2,6-diaminopimelate-D-alanine → D-alanine + UDP-N-acetylmuramoyl-L-alanyl-D-gamma-glutamyl-meso-2,6-diaminopimelate in the cytosol. UDP-N-acetylmuramoyl-L-alanyl-D-gamma-glutamyl-meso-2,6-diaminopimelate-D-alanine L,D-carboxypeptidase, encoded by HMPREF1539_RS00725.
- 2-Octaprenyl-6-methoxy-1,4-benzoquinone + S-Adenosyl-L-methionine → 2-Octaprenyl-3-methyl-6-methoxy-1,4-benzoquinone + S-Adenosyl-L-homocysteine + H+ in the cytosol. URFGTT (EC 2.1.1.-), encoded by HMPREF1539_RS01345. MetaNetX MNXR56039.